One subsystem of EMBL GEMs Gordonia aichiensis NBRC 108223, a genome-scale metabolic model of Gordonia aichiensis NBRC 108223: 4 reactions and 4 genes.
The model file names no subsystems; reactions are grouped by the subsystem or pathway that their identifiers have in BiGG, VMH, KEGG or MetaCyc, so a group may be only a fragment of its pathway.

1. Benzyl alcohol dehydrogenase, EC 1.1.1.90
   Nicotinamide adenine dinucleotide + Benzyl alcohol ⇌ H+ + Nicotinamide adenine dinucleotide - reduced + Benzaldehyde  (cytosol)
   Genes: WP_005169402.1 or WP_005180168.1

2. Benzaldehyde dehydrogenase, EC 1.2.1.29
   H2O + Nicotinamide adenine dinucleotide + Benzaldehyde → 2 H+ + Nicotinamide adenine dinucleotide - reduced + Benzoate  (cytosol)
   Genes: WP_083859085.1

3. Succinyl:benzoate CoA transferase
   4 H+ + Succinyl-CoA + Benzoate ⇌ Succinate + Benzoyl-CoA  (cytosol)
   Genes: WP_005175044.1

4. Succinyl:4-hydroxybenzoate CoA transferase
   4-Hydroxybenzoate + Succinyl-CoA ⇌ Succinate + 4 hydroxybenoyl CoA  (cytosol)
   Genes: WP_005175044.1

Genes: WP_005169402.1, WP_005180168.1, WP_083859085.1, WP_005175044.1

Subsystem: Aromatic Compound degradation